Organism: Carpinus fangiana
Source: MapMan bin assignment (PLAZA 5.0)

Genes assigned to this bin (2):
- Cfa020343
- Cfa023258

MapMan bin: Amino acid metabolism > biosynthesis > aspartate family > aspartate-derived amino acids > isoleucine > threonine reactive imine intermediate deaminase (RidA)
Identifier: 4.1.2.2.8.1
Parent bin: Amino acid metabolism > biosynthesis > aspartate family > aspartate-derived amino acids > isoleucine
